AMP biosynthesis via de novo pathway in Hydrogenobacter hydrogenophilus

Class: Purine metabolism. Proteins placed by automatic annotation (unreviewed entries).

Sub-pathway: AMP from IMP
Step 1 of 2: adenylosuccinate synthase (EC 6.3.4.4). Genes: purA (SAMN06265353_1163, A0A285P0H9)
  IMP + L-aspartate + GTP = N(6)-(1,2-dicarboxyethyl)-AMP + GDP + phosphate + 2 H(+) [RHEA:15753]
Step 2 of 2: adenylosuccinate lyase (EC 4.3.2.2). Genes: SAMN06265353_0675 (A0A285NZC2)
  N(6)-(1,2-dicarboxyethyl)-AMP = fumarate + AMP [RHEA:16853]
  (2S)-2-[5-amino-1-(5-phospho-beta-D-ribosyl)imidazole-4-carboxamido]succinate = 5-amino-1-(5-phospho-beta-D-ribosyl)imidazole-4-carboxamide + fumarate [RHEA:23920]
